IMP biosynthesis via de novo pathway in Paramylibacter kogurei

Class: Purine metabolism. Proteins placed by automatic annotation (unreviewed entries).

Sub-pathway: IMP from 5-formamido-1-(5-phospho-D-ribosyl)imidazole-4-carboxamide
Step 1 of 1: IMP cyclohydrolase (EC 3.5.4.10); phosphoribosylaminoimidazolecarboxamide formyltransferase (EC 2.1.2.3). Genes: purH (BFP76_09845, A0A2G5K037)
  IMP + H2O = 5-formamido-1-(5-phospho-D-ribosyl)imidazole-4-carboxamide [RHEA:18445]
  (6R)-10-formyltetrahydrofolate + 5-amino-1-(5-phospho-beta-D-ribosyl)imidazole-4-carboxamide = 5-formamido-1-(5-phospho-D-ribosyl)imidazole-4-carboxamide + (6S)-5,6,7,8-tetrahydrofolate [RHEA:22192]

Sub-pathway: N(1)-(5-phospho-D-ribosyl)glycinamide from 5-phospho-alpha-D-ribose 1-diphosphate
Step 1 of 2: amidophosphoribosyltransferase (EC 2.4.2.14). Genes: purF (BFP76_03935, A0A2G5K5S2)
  5-phospho-beta-D-ribosylamine + L-glutamate + diphosphate = 5-phospho-alpha-D-ribose 1-diphosphate + L-glutamine + H2O [RHEA:14905]
Step 2 of 2: phosphoribosylamine--glycine ligase (EC 6.3.4.13). Genes: purD (BFP76_04620, A0A2G5K4N3)
  5-phospho-beta-D-ribosylamine + glycine + ATP = N(1)-(5-phospho-beta-D-ribosyl)glycinamide + ADP + phosphate + H(+) [RHEA:17453]

Sub-pathway: N(2)-formyl-N(1)-(5-phospho-D-ribosyl)glycinamide from N(1)-(5-phospho-D-ribosyl)glycinamide (10-formyl THF route)
Step 1 of 1: phosphoribosylglycinamide formyltransferase 1 (EC 2.1.2.2). Genes: purN (BFP76_06955, A0A2G5K7A3)
  N(1)-(5-phospho-beta-D-ribosyl)glycinamide + (6R)-10-formyltetrahydrofolate = N(2)-formyl-N(1)-(5-phospho-beta-D-ribosyl)glycinamide + (6S)-5,6,7,8-tetrahydrofolate + H(+) [RHEA:15053]

Sub-pathway: 5-amino-1-(5-phospho-D-ribosyl)imidazole from N(2)-formyl-N(1)-(5-phospho-D-ribosyl)glycinamide
Step 1 of 2: phosphoribosylformylglycinamidine synthase (EC 6.3.5.3). Genes: purS (BFP76_06860, A0A2G5K5R6), purL (BFP76_07225, A0A2G5K5X6)
  N(2)-formyl-N(1)-(5-phospho-beta-D-ribosyl)glycinamide + L-glutamine + ATP + H2O = 2-formamido-N(1)-(5-O-phospho-beta-D-ribosyl)acetamidine + L-glutamate + ADP + phosphate + H(+) [RHEA:17129]
Step 1 of 2: phosphoribosylformylglycinamidine synthase (EC 6.3.5.3); glutaminase (EC 3.5.1.2). Genes: purQ (BFP76_06865, A0A2G5K6Z0)
  N(2)-formyl-N(1)-(5-phospho-beta-D-ribosyl)glycinamide + L-glutamine + ATP + H2O = 2-formamido-N(1)-(5-O-phospho-beta-D-ribosyl)acetamidine + L-glutamate + ADP + phosphate + H(+) [RHEA:17129]
  L-glutamine + H2O = L-glutamate + NH4(+) [RHEA:15889]
Step 2 of 2: phosphoribosylformylglycinamidine cyclo-ligase (EC 6.3.3.1). Genes: purM (BFP76_06950, A0A2G5K5S9)
  2-formamido-N(1)-(5-O-phospho-beta-D-ribosyl)acetamidine + ATP = 5-amino-1-(5-phospho-beta-D-ribosyl)imidazole + ADP + phosphate + H(+) [RHEA:23032]

Sub-pathway: 5-amino-1-(5-phospho-D-ribosyl)imidazole-4-carboxylate from 5-amino-1-(5-phospho-D-ribosyl)imidazole (N5-CAIR route)
Step 1 of 2: 5-(carboxyamino)imidazole ribonucleotide synthase (EC 6.3.4.18). Genes: purK (BFP76_12420, A0A2G5KAZ8)
  5-amino-1-(5-phospho-beta-D-ribosyl)imidazole + hydrogencarbonate + ATP = 5-carboxyamino-1-(5-phospho-D-ribosyl)imidazole + ADP + phosphate + 2 H(+) [RHEA:19317]
Step 2 of 2: 5-(carboxyamino)imidazole ribonucleotide mutase (EC 5.4.99.18). Genes: purE (BFP76_12415, A0A2G5K9X0)
  5-carboxyamino-1-(5-phospho-D-ribosyl)imidazole + H(+) = 5-amino-1-(5-phospho-D-ribosyl)imidazole-4-carboxylate [RHEA:13193]

Sub-pathway: 5-amino-1-(5-phospho-D-ribosyl)imidazole-4-carboxamide from 5-amino-1-(5-phospho-D-ribosyl)imidazole-4-carboxylate
Step 1 of 2: phosphoribosylaminoimidazolesuccinocarboxamide synthase (EC 6.3.2.6). Genes: purC (BFP76_06855, A0A2G5K902)
  5-amino-1-(5-phospho-D-ribosyl)imidazole-4-carboxylate + L-aspartate + ATP = (2S)-2-[5-amino-1-(5-phospho-beta-D-ribosyl)imidazole-4-carboxamido]succinate + ADP + phosphate + 2 H(+) [RHEA:22628]
Step 2 of 2: adenylosuccinate lyase (EC 4.3.2.2). Genes: BFP76_06845 (A0A2G5K5Q4)
  (2S)-2-[5-amino-1-(5-phospho-beta-D-ribosyl)imidazole-4-carboxamido]succinate = 5-amino-1-(5-phospho-beta-D-ribosyl)imidazole-4-carboxamide + fumarate [RHEA:23920]
  N(6)-(1,2-dicarboxyethyl)-AMP = fumarate + AMP [RHEA:16853]
